Pathway: Phosphatidylinositol signaling system - Pan troglodytes (chimpanzee)
KEGG pathway ptr04070
Organism: Pan troglodytes (chimpanzee) (Eukaryotes > Animals > Mammals > Primates)
Projected from a reference pathway through KEGG orthologs, so not all of it need apply to this organism.
Class: Environmental Information Processing > Signal transduction

Reactions
* 1D-myo-Inositol 3-phosphate => myo-Inositol. 1D-myo-Inositol 3-phosphate + H2O <=> myo-Inositol + Orthophosphate (R01187, EC 3.1.3.25). Catalysed by myo-inositol-1(or 4)-monophosphatase: IMPA2 (455286), IMPA1 (100613673), 472936.
* myo-Inositol + CDP-diacylglycerol => 1-Phosphatidyl-D-myo-inositol. CDP-diacylglycerol + myo-Inositol <=> CMP + 1-Phosphatidyl-D-myo-inositol (R01802, EC 2.7.8.11). Catalysed by CDP-diacylglycerol--inositol 3-phosphatidyltransferase: CDIPT (454028).
* 1-Phosphatidyl-D-myo-inositol => 1,2-Diacyl-sn-glycerol + Inositol 1-phosphate. 1-Phosphatidyl-D-myo-inositol + H2O <=> Inositol 1-phosphate + 1,2-Diacyl-sn-glycerol (R03332, EC 3.1.4.11). Catalysed by phosphatidylinositol phospholipase C, gamma-1: PLCG1 (458253); phosphatidylinositol phospholipase C, delta: PLCD3 (468279), PLCD4 (470647), PLCD1 (460267); phosphatidylinositol phospholipase C, beta: PLCB2 (453330), PLCB4 (458093), PLCB1 (469875), PLCB3 (451290); phosphatidylinositol phospholipase C, gamma-2: PLCG2 (454268); phosphatidylinositol phospholipase C, epsilon: PLCE1 (450620); phosphatidylinositol phospholipase C, zeta: PLCZ1 (743002).
* Inositol 1-phosphate => myo-Inositol. Inositol 1-phosphate + H2O <=> myo-Inositol + Orthophosphate (R01185, EC 3.1.3.25). Catalysed by myo-inositol-1(or 4)-monophosphatase: IMPA2, IMPA1, 472936.
* 1,2-Diacyl-sn-glycerol => Phosphatidate. ATP + 1,2-Diacyl-sn-glycerol <=> ADP + Phosphatidate (R02240, EC 2.7.1.107). Catalysed by diacylglycerol kinase (ATP): DGKZ (451153), DGKE (468414), DGKB (463271), DGKQ (461052), DGKA (451976), DGKH (452564), DGKI (738801), DGKG (460907), DGKD (460025), DGKK (473607).
* Phosphatidate => CDP-diacylglycerol. CTP + Phosphatidate <=> Diphosphate + CDP-diacylglycerol (R01799, EC 2.7.7.41). Catalysed by phosphatidate cytidylyltransferase: CDS2 (469872), CDS1 (461202).
* 1-Phosphatidyl-D-myo-inositol => 1-Phosphatidyl-1D-myo-inositol 4-phosphate. ATP + 1-Phosphatidyl-D-myo-inositol <=> ADP + 1-Phosphatidyl-1D-myo-inositol 4-phosphate (R03361, EC 2.7.1.67). Catalysed by phosphatidylinositol 4-kinase A: PI4KA (470256), 458675; phosphatidylinositol 4-kinase type 2: PI4K2A (450656), PI4K2B (471160); phosphatidylinositol 4-kinase B: PI4KB (457291).
* 1-Phosphatidyl-1D-myo-inositol 4-phosphate => 1-Phosphatidyl-D-myo-inositol 4,5-bisphosphate. ATP + 1-Phosphatidyl-1D-myo-inositol 4-phosphate <=> ADP + 1-Phosphatidyl-D-myo-inositol 4,5-bisphosphate (R03469, EC 2.7.1.68). Catalysed by 1-phosphatidylinositol-4-phosphate 5-kinase: PIP5K1C (455590), PIP5K1B (464513), PIP5K1A (457288).
* 1-Phosphatidyl-D-myo-inositol 4,5-bisphosphate => D-myo-Inositol 1,4,5-trisphosphate + 1,2-Diacyl-sn-glycerol. 1-Phosphatidyl-D-myo-inositol 4,5-bisphosphate + H2O <=> D-myo-Inositol 1,4,5-trisphosphate + 1,2-Diacyl-sn-glycerol (R03435, EC 3.1.4.11). Catalysed by phosphatidylinositol phospholipase C, gamma-1: PLCG1; phosphatidylinositol phospholipase C, delta: PLCD3, PLCD4, PLCD1; phosphatidylinositol phospholipase C, beta: PLCB2, PLCB4, PLCB1, PLCB3; phosphatidylinositol phospholipase C, gamma-2: PLCG2; phosphatidylinositol phospholipase C, epsilon: PLCE1; phosphatidylinositol phospholipase C, zeta: PLCZ1.
* D-myo-Inositol 1,4,5-trisphosphate => 1D-myo-Inositol 1,4-bisphosphate. D-myo-Inositol 1,4,5-trisphosphate + H2O <=> 1D-myo-Inositol 1,4-bisphosphate + Orthophosphate (R03394, EC 3.1.3.56). Catalysed by inositol polyphosphate 5-phosphatase INPP5A: INPP5A (747128).
* 1D-myo-Inositol 1,4-bisphosphate => myo-Inositol 4-phosphate. 1D-myo-Inositol 1,3,4-trisphosphate + H2O <=> D-myo-Inositol 3,4-bisphosphate + Orthophosphate (R03427, EC 3.1.3.57). Catalysed by inositol polyphosphate 1-phosphatase: INPP1 (460106).
* myo-Inositol 4-phosphate => myo-Inositol. myo-Inositol 4-phosphate + H2O <=> myo-Inositol + Orthophosphate (R01186, EC 3.1.3.25). Catalysed by myo-inositol-1(or 4)-monophosphatase: IMPA2, IMPA1, 472936.
* D-myo-Inositol 1,4,5-trisphosphate => 1D-myo-Inositol 1,3,4,5-tetrakisphosphate. ATP + D-myo-Inositol 1,4,5-trisphosphate <=> ADP + 1D-myo-Inositol 1,3,4,5-tetrakisphosphate (R03433, EC 2.7.1.127). Catalysed by 1D-myo-inositol-triphosphate 3-kinase: ITPKA (453349), ITPKB (457789), ITPKC (468885).
* 1D-myo-Inositol 1,3,4,5-tetrakisphosphate => 1D-myo-Inositol 1,3,4-trisphosphate. 1D-myo-Inositol 1,3,4,5-tetrakisphosphate + H2O <=> 1D-myo-Inositol 1,3,4-trisphosphate + Orthophosphate (R03430, EC 3.1.3.56). Catalysed by inositol polyphosphate 5-phosphatase INPP5A: INPP5A.
* 1D-myo-Inositol 1,3,4-trisphosphate => D-myo-Inositol 3,4-bisphosphate. 1D-myo-Inositol 1,4-bisphosphate + H2O <=> myo-Inositol 4-phosphate + Orthophosphate (R03393, EC 3.1.3.57). Catalysed by inositol polyphosphate 1-phosphatase: INPP1.
* 1D-myo-Inositol 1,3,4-trisphosphate => 1D-myo-Inositol 1,3,4,6-tetrakisphosphate. ATP + 1D-myo-Inositol 1,3,4-trisphosphate <=> ADP + 1D-myo-Inositol 1,3,4,6-tetrakisphosphate (R03429, EC 2.7.1.159). Catalysed by inositol-1,3,4-trisphosphate 5/6-kinase / inositol-tetrakisphosphate 1-kinase: ITPK1 (453121).
* 1D-myo-Inositol 1,3,4,6-tetrakisphosphate => 1D-myo-Inositol 1,3,4,5,6-pentakisphosphate. ATP + 1D-myo-Inositol 1,3,4,6-tetrakisphosphate <=> ADP + 1D-myo-Inositol 1,3,4,5,6-pentakisphosphate (R03478, EC 2.7.1.140). Catalysed by inositol-polyphosphate multikinase: IPMK (450471).
* 1D-myo-Inositol 1,3,4,5,6-pentakisphosphate => Phytic acid. Phytic acid + ADP <=> 1D-myo-Inositol 1,3,4,5,6-pentakisphosphate + ATP (R05202, EC 2.7.1.158). Catalysed by inositol-pentakisphosphate 2-kinase: IPPK (740083).
* Phytic acid => 1-Diphosinositol pentakisphosphate. ATP + Phytic acid <=> ADP + 1-Diphosinositol pentakisphosphate (R05799, EC 2.7.4.24). Catalysed by inositol-hexakisphosphate/diphosphoinositol-pentakisphosphate 1-kinase: PPIP5K2 (461976), PPIP5K1 (100608132).
* 1-Diphosinositol pentakisphosphate => 1D-myo-Inositol 1,5-bis(diphosphate) 2,3,4,6-tetrakisphosphate. ATP + 1-Diphosinositol pentakisphosphate <=> ADP + 1D-myo-Inositol 1,5-bis(diphosphate) 2,3,4,6-tetrakisphosphate (R10548, EC 2.7.4.21). Catalysed by inositol-hexakisphosphate 5-kinase: IP6K1 (460379), IP6K3 (471985), IP6K2 (460352).
* Phytic acid => 5-PP-InsP5. ATP + Phytic acid <=> ADP + 5-PP-InsP5 (R09087, EC 2.7.4.21). Catalysed by inositol-hexakisphosphate 5-kinase: IP6K1, IP6K3, IP6K2.
* 5-PP-InsP5 => 1D-myo-Inositol 1,5-bis(diphosphate) 2,3,4,6-tetrakisphosphate. ATP + 5-PP-InsP5 <=> ADP + 1D-myo-Inositol 1,5-bis(diphosphate) 2,3,4,6-tetrakisphosphate (R08964, EC 2.7.4.24). Catalysed by inositol-hexakisphosphate/diphosphoinositol-pentakisphosphate 1-kinase: PPIP5K2, PPIP5K1.
* 1D-myo-Inositol 1,3,4-trisphosphate => D-myo-Inositol 1,3-bisphosphate. 1D-myo-Inositol 1,3,4-trisphosphate + H2O <=> D-myo-Inositol 1,3-bisphosphate + Orthophosphate (R10950, EC 3.1.3.66). Catalysed by inositol polyphosphate-4-phosphatase: INPP4B (461514), INPP4A (470448).
* D-myo-Inositol 1,3-bisphosphate => Inositol 1-phosphate. D-myo-Inositol 1,3-bisphosphate + H2O <=> Inositol 1-phosphate + Orthophosphate (R03330, EC 3.1.3.64). Catalysed by myotubularin: MTM1 (465904).
* 1D-myo-Inositol 1,3,4,5-tetrakisphosphate => 1D-myo-Inositol 1,3,4,5,6-pentakisphosphate. ATP + 1D-myo-Inositol 1,3,4,5-tetrakisphosphate <=> ADP + 1D-myo-Inositol 1,3,4,5,6-pentakisphosphate (R10953, EC 2.7.1.151). Catalysed by inositol-polyphosphate multikinase: IPMK.
* D-myo-Inositol 1,4,5-trisphosphate => 1D-myo-Inositol 1,4,5,6-tetrakisphosphate. ATP + D-myo-Inositol 1,4,5-trisphosphate <=> ADP + 1D-myo-Inositol 1,4,5,6-tetrakisphosphate (R05800, EC 2.7.1.151). Catalysed by inositol-polyphosphate multikinase: IPMK.
* 1D-myo-Inositol 1,4,5,6-tetrakisphosphate => 1D-myo-Inositol 1,3,4,5,6-pentakisphosphate. ATP + 1D-myo-Inositol 1,4,5,6-tetrakisphosphate <=> ADP + 1D-myo-Inositol 1,3,4,5,6-pentakisphosphate (R05801, EC 2.7.1.151). Catalysed by inositol-polyphosphate multikinase: IPMK.
* 1-Phosphatidyl-D-myo-inositol 4,5-bisphosphate => 1-Phosphatidyl-1D-myo-inositol 4-phosphate. 1-Phosphatidyl-D-myo-inositol 4,5-bisphosphate + H2O <=> 1-Phosphatidyl-1D-myo-inositol 4-phosphate + Orthophosphate (R04404, EC 3.1.3.36). Catalysed by inositol polyphosphate 5-phosphatase INPP5B/F: INPP5B (456767), OCRL (465851); inositol polyphosphate 5-phosphatase INPP5E: INPP5E (748603); synaptojanin: SYNJ2 (463094), SYNJ1 (473959).
* 1-Phosphatidyl-1D-myo-inositol 4-phosphate => 1-Phosphatidyl-1D-myo-inositol 3,4-bisphosphate. ATP + 1-Phosphatidyl-1D-myo-inositol 4-phosphate <=> ADP + 1-Phosphatidyl-1D-myo-inositol 3,4-bisphosphate (R05795, EC 2.7.1.154). Catalysed by phosphatidylinositol-4-phosphate 3-kinase: PIK3C2A (451052), PIK3C2B (457657), PIK3C2G (465321); phosphoinositide-3-kinase regulatory subunit alpha/beta/delta: PIK3R3 (456565), PIK3R1 (461836), PIK3R2 (455855).
* 1-Phosphatidyl-1D-myo-inositol 3,4-bisphosphate => 1-Phosphatidyl-1D-myo-inositol 3-phosphate. D-myo-Inositol 3,4-bisphosphate + H2O <=> 1D-myo-Inositol 3-phosphate + Orthophosphate (R04372, EC 3.1.3.66). Catalysed by inositol polyphosphate-4-phosphatase: INPP4B, INPP4A.
* 1-Phosphatidyl-1D-myo-inositol 3-phosphate => 1-Phosphatidyl-D-myo-inositol. 1-Phosphatidyl-1D-myo-inositol 3-phosphate + H2O <=> 1-Phosphatidyl-D-myo-inositol + Orthophosphate (R03363, EC 3.1.3.64, 3.1.3.67). Catalysed by myotubularin: MTM1; phosphatidylinositol-3,4,5-trisphosphate 3-phosphatase and dual-specificity protein phosphatase PTEN: PTEN (466142).
* 1-Phosphatidyl-D-myo-inositol => 1-Phosphatidyl-1D-myo-inositol 3-phosphate. ATP + 1-Phosphatidyl-D-myo-inositol <=> ADP + 1-Phosphatidyl-1D-myo-inositol 3-phosphate (R03362, EC 2.7.1.137, 2.7.1.154). Catalysed by phosphatidylinositol 3-kinase: PIK3C3 (455385); phosphatidylinositol-4-phosphate 3-kinase: PIK3C2A, PIK3C2B, PIK3C2G; phosphoinositide-3-kinase regulatory subunit alpha/beta/delta: PIK3R3, PIK3R1, PIK3R2.
* 1-Phosphatidyl-1D-myo-inositol 3-phosphate => 1-Phosphatidyl-1D-myo-inositol 3,5-bisphosphate. ATP + 1-Phosphatidyl-1D-myo-inositol 3-phosphate <=> ADP + 1-Phosphatidyl-1D-myo-inositol 3,5-bisphosphate (R05802, EC 2.7.1.150). Catalysed by 1-phosphatidylinositol-3-phosphate 5-kinase: PIKFYVE (459908).
* 1-Phosphatidyl-1D-myo-inositol 3,5-bisphosphate => 1-Phosphatidyl-1D-myo-inositol 5-phosphate. 1-Phosphatidyl-1D-myo-inositol 3,5-bisphosphate + H2O <=> 1-Phosphatidyl-1D-myo-inositol 5-phosphate + Orthophosphate (R10928, EC 3.1.3.95). Catalysed by myotubularin: MTM1; myotubularin-related protein 1/2: MTMR2 (451498), MTMR1 (465905); myotubularin-related protein 3/4: MTMR4 (455157), MTMR3 (458748); myotubularin-related protein 6/7/8: MTMR6 (452496), MTMR7 (464007), MTMR8 (465670); myotubularin-related protein 14: MTMR14 (460149).
* 1-Phosphatidyl-1D-myo-inositol 5-phosphate => 1-Phosphatidyl-D-myo-inositol 4,5-bisphosphate. ATP + 1-Phosphatidyl-1D-myo-inositol 5-phosphate <=> ADP + 1-Phosphatidyl-D-myo-inositol 4,5-bisphosphate (R05803, EC 2.7.1.149). Catalysed by 1-phosphatidylinositol-5-phosphate 4-kinase: PIP4K2C (467044), PIP4K2A (742458), PIP4K2B (746830).
* 1-Phosphatidyl-D-myo-inositol 4,5-bisphosphate => Phosphatidylinositol-3,4,5-trisphosphate. ATP + 1-Phosphatidyl-D-myo-inositol 4,5-bisphosphate <=> ADP + Phosphatidylinositol-3,4,5-trisphosphate (R04545, EC 2.7.1.153). Catalysed by phosphatidylinositol-4,5-bisphosphate 3-kinase catalytic subunit alpha/beta/delta: PIK3CA (460858), PIK3CD (457922), PIK3CB (471079); phosphoinositide-3-kinase regulatory subunit alpha/beta/delta: PIK3R3, PIK3R1, PIK3R2.
* Phosphatidylinositol-3,4,5-trisphosphate => 1-Phosphatidyl-D-myo-inositol 4,5-bisphosphate. Phosphatidylinositol-3,4,5-trisphosphate + H2O <=> 1-Phosphatidyl-D-myo-inositol 4,5-bisphosphate + Orthophosphate (R04513, EC 3.1.3.67). Catalysed by phosphatidylinositol-3,4,5-trisphosphate 3-phosphatase and dual-specificity protein phosphatase PTEN: PTEN.
* 1-Phosphatidyl-D-myo-inositol 4,5-bisphosphate => 1-Phosphatidyl-1D-myo-inositol 5-phosphate. 1-Phosphatidyl-D-myo-inositol 4,5-bisphosphate + H2O <=> 1-Phosphatidyl-1D-myo-inositol 5-phosphate + Orthophosphate (R08981, EC 3.1.3.78). Catalysed by phosphatidylinositol-4,5-bisphosphate 4-phosphatase: PIP4P1 (465201), PIP4P2 (464281).
* Phosphatidylinositol-3,4,5-trisphosphate => 1-Phosphatidyl-1D-myo-inositol 3,4-bisphosphate. Phosphatidylinositol-3,4,5-trisphosphate + H2O <=> 1-Phosphatidyl-1D-myo-inositol 3,4-bisphosphate + Orthophosphate (R09827, EC 3.1.3.36, 3.1.3.86). Catalysed by inositol polyphosphate 5-phosphatase INPP5B/F: INPP5B, OCRL; phosphatidylinositol-3,4,5-trisphosphate 5-phosphatase 1: INPP5D (470683); phosphatidylinositol-3,4,5-trisphosphate 5-phosphatase 2: INPPL1 (451403); inositol polyphosphate 5-phosphatase INPP5E: INPP5E; synaptojanin: SYNJ2, SYNJ1.
* 1-Phosphatidyl-1D-myo-inositol 3,4-bisphosphate => 1-Phosphatidyl-1D-myo-inositol 4-phosphate. 1-Phosphatidyl-1D-myo-inositol 3,4-bisphosphate + H2O <=> 1-Phosphatidyl-1D-myo-inositol 4-phosphate + Orthophosphate (R06875, EC 3.1.3.64). Catalysed by myotubularin: MTM1.
* 1-Phosphatidyl-1D-myo-inositol 4-phosphate => 1,2-Diacyl-sn-glycerol + 1D-myo-Inositol 1,4-bisphosphate. 1-Phosphatidyl-1D-myo-inositol 4-phosphate + H2O <=> 1D-myo-Inositol 1,4-bisphosphate + 1,2-Diacyl-sn-glycerol (R10952, EC 3.1.4.11). Catalysed by phosphatidylinositol phospholipase C, gamma-1: PLCG1; phosphatidylinositol phospholipase C, delta: PLCD3, PLCD4, PLCD1; phosphatidylinositol phospholipase C, beta: PLCB2, PLCB4, PLCB1, PLCB3; phosphatidylinositol phospholipase C, gamma-2: PLCG2; phosphatidylinositol phospholipase C, epsilon: PLCE1; phosphatidylinositol phospholipase C, zeta: PLCZ1.
* 1-Phosphatidyl-1D-myo-inositol 4-phosphate => 1-Phosphatidyl-D-myo-inositol. 1-Phosphatidyl-1D-myo-inositol 4-phosphate + H2O <=> 1-Phosphatidyl-D-myo-inositol + Orthophosphate (R11680, EC 3.1.3.-). Catalysed by phosphatidylinositol 4-phosphatase: SACM1L (460317); phosphatidylinositol 4-phosphatase: INPP5F (450780).
* 1-Phosphatidyl-D-myo-inositol => 1-Phosphatidyl-1D-myo-inositol 5-phosphate. ATP + 1-Phosphatidyl-D-myo-inositol <=> ADP + 1-Phosphatidyl-1D-myo-inositol 5-phosphate (R10951, EC 2.7.1.150). Catalysed by 1-phosphatidylinositol-3-phosphate 5-kinase: PIKFYVE.

Other genes on the map
* BPNT2 (464188): inositol monophosphatase 3 [K15759; EC 3.1.3.7]
* ITPR1 (460134): inositol 1,4,5-trisphosphate receptor type 1 isoform X1 [K04958]
* ITPR2 (473389): inositol 1,4,5-trisphosphate receptor type 2 isoform X1 [K04959]
* ITPR3 (462618): inositol 1,4,5-trisphosphate receptor type 3 isoform X1 [K04960]
* PRKCA (454832): protein kinase C alpha type isoform X2 [K02677; EC 2.7.11.13]
* PRKCB (453993): protein kinase C beta type isoform X2 [K02677, K19662; EC 2.7.11.13, 2.7.11.13]
* PRKCG (456276): protein kinase C gamma type [K02677, K19663; EC 2.7.11.13, 2.7.11.13]
* CALML5 (737566): calmodulin-like protein 5 [K02183]
* CALML3 (466008): calmodulin-like protein 3 [K02183]
* CALM2 (459213): calmodulin-2 [K02183]
* CALM1 (738819): calmodulin-1 [K02183]
* CALM3 (456153): calmodulin-3 [K02183]
* CALML6 (743250): calmodulin-like protein 6 isoform X1 [K02183]
* CALML4 (453534): calmodulin-like protein 4 isoform X2 [K02183]
